Carbohydrate-active enzymes of one genome, by CAZy family (locus or protein name [GenBank protein]).
Glycoside Hydrolases (GH) in 44 proteins; GlycosylTransferases (GT) in 35 proteins; Polysaccharide Lyases (PL) in 2 proteins; Carbohydrate Esterases (CE) in 6 proteins; Carbohydrate-Binding Modules (CBM) in 11 proteins

GH3
  BC427_03870 [ARS55330.1]
  BC427_05815 [ARS55666.1]
GH5
  BC427_19655 [ARS58394.1]
GH13
  BC427_19275 [ARS58327.1]
  BC427_19300 [ARS58332.1]
GH15
  BC427_08130 [ARS56066.1]
GH18+CBM5
  BC427_19095 [ARS58296.1]
GH23
  BC427_03565 [ARS55278.1]
  BC427_00320 [ARS57809.1]
  BC427_14060 [ARS58015.1]
  BC427_05355 [ARS55580.1]
  BC427_11700 [ARS56715.1]
GH23+CBM50
  BC427_09775 [ARS56365.1]
GH24
  BC427_16260 [ARS57534.1]
  BC427_04685 [ARS55470.1]
  BC427_04345 [ARS57879.1]
GH28
  BC427_24160 [ARS59184.1]
  BC427_23920 [ARS59141.1]
  BC427_08815 [ARS56190.1]
GH31
  BC427_05900 [ARS55679.1]
GH32
  BC427_21865 [ARS58781.1]
GH37
  BC427_19085 [ARS58294.1]
GH73
  BC427_18740 [ARS58230.1]
GH77
  BC427_19295 [ARS58331.1]
GH102
  BC427_14400 [ARS57204.1]
GH103
  BC427_05135 [ARS55541.1]
  BC427_22075 [ARS58817.1]
GH135
  BC427_20045 [ARS58461.1]
GH166+CE21
  BC427_11620 [ARS56702.1]
  BC427_16000 [ARS58044.1]
GH186
  BC427_15350 [ARS57369.1]
  BC427_14555 (MdoG) [ARS57233.1]
  BC427_19165 [ARS58308.1]
GH191
  BC427_11470 [ARS56672.1]
GHnc
  BC427_21940 [ARS59462.1]
  BC427_14500 [ARS57223.1]
  BC427_24120 [ARS59177.1]
  BC427_08690 [ARS56167.1]
GHnc+GH13
  BC427_19270 [ARS59411.1]
GT1
  BC427_13500 [ARS57048.1]
GT2
  BC427_03450 [ARS55257.1]
  BC427_03455 [ARS55258.1]
  BC427_18555 [ARS58199.1]
  BC427_07395 [ARS55939.1]
  BC427_11265 [ARS56635.1]
  BC427_18660 [ARS59401.1]
  BC427_11270 [ARS56636.1]
  BC427_14560 [ARS57234.1]
  BC427_19035 [ARS58284.1]
  BC427_02240 [ARS55033.1]
  BC427_11260 [ARS56634.1]
GT4
  BC427_11595 [ARS56697.1]
  BC427_23200 [ARS59019.1]
  BC427_10660 [ARS56526.1]
  BC427_23220 [ARS59023.1]
GT5
  BC427_19265 [ARS58326.1]
GT9
  BC427_25160 [ARS59363.1]
  BC427_02940 [ARS55161.1]
  BC427_03475 [ARS55262.1]
GT19
  BC427_07915 [ARS56031.1]
GT20
  BC427_22760 [ARS58942.1]
  BC427_24670 [ARS59275.1]
GT28
  BC427_14215 [ARS57174.1]
GT30
  BC427_03480 [ARS55263.1]
GT32
  BC427_18550 [ARS58198.1]
GT51
  BC427_14905 [ARS57294.1]
  BC427_13870 [ARS57113.1]
GT83
  BC427_07410 [ARS55942.1]
  BC427_22300 [ARS59470.1]
GT104
  BC427_05825 [ARS55667.1]
GT119
  BC427_14220 [ARS57175.1]
  BC427_00190 [ARS54680.1]
GT121
  BC427_11275 [ARS56637.1]
GT130
  BC427_07290 [ARS55919.1]
PL3
  BC427_13865 [ARS57112.1]
PLnc
  BC427_23215 [ARS59022.1]
CE4
  BC427_10845 [ARS56561.1]
CE4+GH153
  BC427_19040 [ARS58285.1]
CE8
  BC427_19735 [ARS58408.1]
CE11
  BC427_14180 [ARS57167.1]
CBM32
  BC427_19075 [ARS58292.1]
CBM48+GH13
  BC427_19285 [ARS58329.1]
  BC427_19280 [ARS58328.1]
  BC427_19290 [ARS58330.1]
CBM50
  BC427_00220 [ARS54686.1]
  BC427_06805 [ARS55833.1]
  BC427_05860 [ARS55671.1]
  BC427_10985 [ARS56586.1]
CBM63
  BC427_04110 [ARS55372.1]

Together, these records describe Ralstonia solanacearum FJAT-91.